# Mycolic acid biosynthesis - Clostridium acetobutylicum EA 2018
KEGG pathway cay00074
Organism: Clostridium acetobutylicum EA 2018 (Prokaryotes > Bacteria > Clostridia > Clostridium)
Projected from a reference pathway through KEGG orthologs, so not all of it need apply to this organism.
Class: Metabolism > Lipid metabolism

## Reactions
  Malonyl-CoA + Acyl-carrier protein => Malonyl-[acyl-carrier protein]. Malonyl-CoA + Acyl-carrier protein <=> CoA + Malonyl-[acyl-carrier protein] (R01626, EC 2.3.1.39). Catalysed by [acyl-carrier-protein] S-malonyltransferase: fabD (CEA_G3582).
  Apo-[acyl-carrier protein] => Acyl-carrier protein. CoA + Apo-[acyl-carrier protein] <=> Adenosine 3',5'-bisphosphate + Acyl-carrier protein (R01625, EC 2.7.8.7). Catalysed by holo-[acyl-carrier protein] synthase: acpS (CEA_G0500).

## Other genes on the map
  acpA (CEA_G1760): Acyl carrier protein, ACP [K02078]
  CEA_G3316: Acyl carrier protein, ACP [K02078]
  acp (CEA_G3584): Acyl Carrier Protein, ACP [K02078]
